Pathway: Motor proteins - Hordeum vulgare subsp. vulgare (domesticated barley)
KEGG pathway hvg04814
Organism: Hordeum vulgare subsp. vulgare (domesticated barley) (Eukaryotes > Plants > Monocots > Grass family)
Projected from a reference pathway through KEGG orthologs, so not all of it need apply to this organism.
Class: Cellular Processes > Cell motility

## Genes
* 123449966: tubulin beta-2 chain [K07375]
* 123452511: tubulin beta-4 chain [K07375]
* 123425699: myosin-3-like [K10357]
* 123424767: F-actin-capping protein subunit alpha [K10364]
* 123448518: F-actin-capping protein subunit beta [K10365]
* 123426067: tubulin gamma [K10389]
* 123425839: kinesin-like protein KIN-13A [K10393]
* 123443919: kinesin-like protein KIN-13B isoform X1 [K10393]
* 123412662: kinesin-like protein KIN-10B isoform X1 [K10403]
* 123398081: kinesin-like protein KIN-7I isoform X1 [K11498]
* 123401544: kinesin-like protein KIN-7A [K11498]
* 123426764: kinesin-like protein KIN-7E, chloroplastic [K11498]
* 123427371: kinesin-like protein KIN-7F [K11498]
* 123438056: kinesin-like protein KIN-7L [K11498]
